Pathway: Other types of O-glycan biosynthesis - Populus trichocarpa (black cottonwood)
KEGG pathway pop00514
Organism: Populus trichocarpa (black cottonwood) (Eukaryotes > Plants > Eudicots > Willow family)
Projected from a reference pathway through KEGG orthologs, so not all of it need apply to this organism.
Class: Metabolism > Glycan biosynthesis and metabolism

## Reactions
GDP-L-fucose + [Protein]-L-serine <=> GDP + G13052 (R09295, EC 2.4.1.221). Catalysed by peptide-O-fucosyltransferase: 7461959.
UDP-N-acetyl-D-glucosamine + [Protein]-L-serine <=> UDP + G12573 (R09304, EC 2.4.1.255). Catalysed by protein O-GlcNAc transferase: 7465253, 7469827, 7487728, 7492241.

## Other genes on the map
7456207: peptidyl serine alpha-galactosyltransferase [K20781; EC 2.4.1.-]
7458394: hydroxyproline O-arabinosyltransferase 1 isoform X1 [K20782; EC 2.4.2.58]
7462799: hydroxyproline O-arabinosyltransferase 3 [K20782; EC 2.4.2.58]
7468660: hydroxyproline O-arabinosyltransferase 1 [K20782; EC 2.4.2.58]
7475025: hydroxyproline O-arabinosyltransferase NOD3 [K20782; EC 2.4.2.58]
7480122: hydroxyproline O-arabinosyltransferase PLENTY [K20782; EC 2.4.2.58]
7486998: hydroxyproline O-arabinosyltransferase RDN2 [K20782; EC 2.4.2.58]
18105019: arabinosyltransferase RRA3 isoform X1 [K20783; EC 2.4.2.-]
7456389: arabinosyltransferase RRA3 [K20783; EC 2.4.2.-]
7483781: arabinosyltransferase RRA3 isoform X1 [K20783; EC 2.4.2.-]
18098428: arabinosyltransferase XEG113 [K20784; EC 2.4.2.-]
